Organism: Oryza rufipogon
Source: PlantRegMap (part 7 of 8)
Method: promoter scan with the factor's binding motif, no further support

Genes with the motif in their promoter, continued:
ORUFI08G23180, ORUFI08G23210, ORUFI08G23220, ORUFI08G23240, ORUFI08G23250, ORUFI08G23260, ORUFI08G23270, ORUFI08G23290, ORUFI08G23300, ORUFI08G23310, ORUFI08G23350, ORUFI08G23360, ORUFI08G23370, ORUFI08G23380, ORUFI08G23400, ORUFI08G23410, ORUFI08G23420, ORUFI08G23470, ORUFI08G23490, ORUFI08G23500, ORUFI08G23510, ORUFI08G23540, ORUFI08G23560, ORUFI08G23580, ORUFI08G23590,
ORUFI08G23610, ORUFI08G23620, ORUFI08G23630, ORUFI08G23640, ORUFI08G23680, ORUFI08G23690, ORUFI08G23710, ORUFI08G23720, ORUFI08G23730, ORUFI08G23770, ORUFI08G23780, ORUFI08G23800, ORUFI08G23810, ORUFI08G23830, ORUFI08G23870, ORUFI08G23880, ORUFI08G23910, ORUFI08G23930, ORUFI08G23940, ORUFI08G23970, ORUFI08G24010, ORUFI08G24030, ORUFI08G24060, ORUFI08G24080, ORUFI08G24090,
ORUFI08G24110, ORUFI08G24120, ORUFI08G24130, ORUFI08G24160, ORUFI08G24200, ORUFI08G24210, ORUFI08G24220, ORUFI08G24260, ORUFI08G24270, ORUFI08G24310, ORUFI08G24320, ORUFI08G24330, ORUFI08G24340, ORUFI08G24380, ORUFI08G24390, ORUFI08G24400, ORUFI08G24430, ORUFI08G24450, ORUFI08G24460, ORUFI08G24480, ORUFI08G24520, ORUFI08G24530, ORUFI08G24570, ORUFI08G24600, ORUFI08G24620,
ORUFI08G24700, ORUFI08G24710, ORUFI08G24720, ORUFI08G24730, ORUFI08G24830, ORUFI08G24840, ORUFI08G24850, ORUFI08G24940, ORUFI08G24950, ORUFI08G24960, ORUFI08G24970, ORUFI08G24980, ORUFI08G25020, ORUFI08G25050, ORUFI08G25060, ORUFI08G25080, ORUFI08G25090, ORUFI08G25140, ORUFI08G25170, ORUFI08G25190, ORUFI08G25200, ORUFI08G25260, ORUFI08G25300, ORUFI08G25310, ORUFI08G25340,
ORUFI08G25360, ORUFI08G25370, ORUFI08G25380, ORUFI08G25390, ORUFI08G25400, ORUFI08G25410, ORUFI08G25440, ORUFI08G25460, ORUFI08G25480, ORUFI08G25490, ORUFI08G25540, ORUFI08G25620, ORUFI08G25640, ORUFI08G25670, ORUFI08G25750, ORUFI08G25780, ORUFI08G25820, ORUFI08G25830, ORUFI08G25840, ORUFI08G25850, ORUFI08G25860, ORUFI08G25870, ORUFI08G25930, ORUFI08G25940, ORUFI08G25960,
ORUFI08G25970, ORUFI08G25990, ORUFI08G26000, ORUFI08G26010, ORUFI08G26050, ORUFI08G26070, ORUFI08G26090, ORUFI08G26120, ORUFI08G26130, ORUFI08G26150, ORUFI08G26180, ORUFI08G26220, ORUFI08G26250, ORUFI08G26270, ORUFI08G26310, ORUFI08G26320, ORUFI08G26330, ORUFI08G26360, ORUFI08G26370, ORUFI08G26380, ORUFI08G26400, ORUFI08G26420, ORUFI08G26430, ORUFI08G26460, ORUFI08G26470,
ORUFI08G26510, ORUFI08G26520, ORUFI08G26540, ORUFI08G26550, ORUFI08G26580, ORUFI08G26680, ORUFI08G26700, ORUFI09G00090, ORUFI09G00110, ORUFI09G00130, ORUFI09G00160, ORUFI09G00180, ORUFI09G00190, ORUFI09G00200, ORUFI09G00250, ORUFI09G00260, ORUFI09G00290, ORUFI09G00340, ORUFI09G00350, ORUFI09G00410, ORUFI09G00420, ORUFI09G00460, ORUFI09G00500, ORUFI09G00510, ORUFI09G00520,
ORUFI09G00540, ORUFI09G00560, ORUFI09G00580, ORUFI09G00610, ORUFI09G00650, ORUFI09G00670, ORUFI09G00760, ORUFI09G00770, ORUFI09G00780, ORUFI09G00790, ORUFI09G00850, ORUFI09G00870, ORUFI09G00880, ORUFI09G00900, ORUFI09G00910, ORUFI09G00930, ORUFI09G00970, ORUFI09G01000, ORUFI09G01010, ORUFI09G01020, ORUFI09G01060, ORUFI09G01110, ORUFI09G01140, ORUFI09G01150, ORUFI09G01180,
ORUFI09G01220, ORUFI09G01250, ORUFI09G01270, ORUFI09G01300, ORUFI09G01310, ORUFI09G01320, ORUFI09G01340, ORUFI09G01360, ORUFI09G01410, ORUFI09G01430, ORUFI09G01440, ORUFI09G01470, ORUFI09G01480, ORUFI09G01500, ORUFI09G01510, ORUFI09G01520, ORUFI09G01540, ORUFI09G01550, ORUFI09G01570, ORUFI09G01660, ORUFI09G01690, ORUFI09G01710, ORUFI09G01720, ORUFI09G01750, ORUFI09G01760,
ORUFI09G01770, ORUFI09G01780, ORUFI09G01800, ORUFI09G01830, ORUFI09G01860, ORUFI09G01870, ORUFI09G01880, ORUFI09G01900, ORUFI09G01960, ORUFI09G02100, ORUFI09G02130, ORUFI09G02190, ORUFI09G02260, ORUFI09G02300, ORUFI09G02360, ORUFI09G02370, ORUFI09G02380, ORUFI09G02390, ORUFI09G02430, ORUFI09G02440, ORUFI09G02500, ORUFI09G02510, ORUFI09G02540, ORUFI09G02600, ORUFI09G02620,
ORUFI09G02670, ORUFI09G02720, ORUFI09G02800, ORUFI09G02830, ORUFI09G02840, ORUFI09G02850, ORUFI09G02880, ORUFI09G02890, ORUFI09G02900, ORUFI09G02930, ORUFI09G02950, ORUFI09G02960, ORUFI09G03020, ORUFI09G03030, ORUFI09G03120, ORUFI09G03150, ORUFI09G03180, ORUFI09G03230, ORUFI09G03250, ORUFI09G03270, ORUFI09G03290, ORUFI09G03300, ORUFI09G03310, ORUFI09G03330, ORUFI09G03390,
ORUFI09G03420, ORUFI09G03440, ORUFI09G03450, ORUFI09G03470, ORUFI09G03490, ORUFI09G03530, ORUFI09G03540, ORUFI09G03560, ORUFI09G03630, ORUFI09G03660, ORUFI09G03670, ORUFI09G03680, ORUFI09G03700, ORUFI09G03710, ORUFI09G03720, ORUFI09G03730, ORUFI09G03740, ORUFI09G03750, ORUFI09G03760, ORUFI09G03800, ORUFI09G03840, ORUFI09G03860, ORUFI09G03880, ORUFI09G03900, ORUFI09G03910,
ORUFI09G03950, ORUFI09G03960, ORUFI09G03990, ORUFI09G04000, ORUFI09G04010, ORUFI09G04030, ORUFI09G04040, ORUFI09G04050, ORUFI09G04070, ORUFI09G04120, ORUFI09G04140, ORUFI09G04170, ORUFI09G04210, ORUFI09G04220, ORUFI09G04240, ORUFI09G04250, ORUFI09G04260, ORUFI09G04280, ORUFI09G04310, ORUFI09G04320, ORUFI09G04340, ORUFI09G04370, ORUFI09G04380, ORUFI09G04390, ORUFI09G04420,
ORUFI09G04430, ORUFI09G04440, ORUFI09G04610, ORUFI09G04640, ORUFI09G04670, ORUFI09G04720, ORUFI09G04730, ORUFI09G04780, ORUFI09G04810, ORUFI09G04870, ORUFI09G04920, ORUFI09G04930, ORUFI09G04940, ORUFI09G04950, ORUFI09G04960, ORUFI09G04970, ORUFI09G04990, ORUFI09G05000, ORUFI09G05010, ORUFI09G05020, ORUFI09G05040, ORUFI09G05050, ORUFI09G05080, ORUFI09G05090, ORUFI09G05130,
ORUFI09G05180, ORUFI09G05200, ORUFI09G05260, ORUFI09G05280, ORUFI09G05290, ORUFI09G05330, ORUFI09G05370, ORUFI09G05390, ORUFI09G05410, ORUFI09G05430, ORUFI09G05440, ORUFI09G05450, ORUFI09G05480, ORUFI09G05500, ORUFI09G05530, ORUFI09G05540, ORUFI09G05610, ORUFI09G05620, ORUFI09G05660, ORUFI09G05690, ORUFI09G05700, ORUFI09G05710, ORUFI09G05800, ORUFI09G06000, ORUFI09G06010,
ORUFI09G06030, ORUFI09G06040, ORUFI09G06050, ORUFI09G06060, ORUFI09G06080, ORUFI09G06090, ORUFI09G06210, ORUFI09G06220, ORUFI09G06230, ORUFI09G06240, ORUFI09G06250, ORUFI09G06300, ORUFI09G06320, ORUFI09G06330, ORUFI09G06340, ORUFI09G06350, ORUFI09G06360, ORUFI09G06370, ORUFI09G06400, ORUFI09G06450, ORUFI09G06460, ORUFI09G06470, ORUFI09G06480, ORUFI09G06530, ORUFI09G06550,
ORUFI09G06560, ORUFI09G06570, ORUFI09G06610, ORUFI09G06630, ORUFI09G06640, ORUFI09G06660, ORUFI09G06670, ORUFI09G06760, ORUFI09G06830, ORUFI09G06850, ORUFI09G06860, ORUFI09G06870, ORUFI09G06880, ORUFI09G06890, ORUFI09G06910, ORUFI09G06920, ORUFI09G06930, ORUFI09G06940, ORUFI09G06950, ORUFI09G07050, ORUFI09G07220, ORUFI09G07240, ORUFI09G07250, ORUFI09G07300, ORUFI09G07350,
ORUFI09G07370, ORUFI09G07380, ORUFI09G07410, ORUFI09G07520, ORUFI09G07540, ORUFI09G07580, ORUFI09G07600, ORUFI09G07660, ORUFI09G07680, ORUFI09G07690, ORUFI09G07740, ORUFI09G07750, ORUFI09G07780, ORUFI09G07830, ORUFI09G07860, ORUFI09G07880, ORUFI09G07900, ORUFI09G07910, ORUFI09G07930, ORUFI09G07950, ORUFI09G07960, ORUFI09G08020, ORUFI09G08050, ORUFI09G08060, ORUFI09G08080,
ORUFI09G08090, ORUFI09G08110, ORUFI09G08130, ORUFI09G08140, ORUFI09G08150, ORUFI09G08190, ORUFI09G08210, ORUFI09G08220, ORUFI09G08350, ORUFI09G08380, ORUFI09G08390, ORUFI09G08410, ORUFI09G08420, ORUFI09G08440, ORUFI09G08450, ORUFI09G08460, ORUFI09G08480, ORUFI09G08490, ORUFI09G08500, ORUFI09G08510, ORUFI09G08520, ORUFI09G08540, ORUFI09G08550, ORUFI09G08560, ORUFI09G08570,
ORUFI09G08590, ORUFI09G08610, ORUFI09G08620, ORUFI09G08630, ORUFI09G08640, ORUFI09G08710, ORUFI09G08730, ORUFI09G08760, ORUFI09G08770, ORUFI09G08780, ORUFI09G08800, ORUFI09G08810, ORUFI09G08830, ORUFI09G08840, ORUFI09G08860, ORUFI09G08930, ORUFI09G08950, ORUFI09G08960, ORUFI09G08970, ORUFI09G08990, ORUFI09G09010, ORUFI09G09020, ORUFI09G09050, ORUFI09G09060, ORUFI09G09080,
ORUFI09G09090, ORUFI09G09110, ORUFI09G09120, ORUFI09G09130, ORUFI09G09140, ORUFI09G09170, ORUFI09G09210, ORUFI09G09260, ORUFI09G09290, ORUFI09G09320, ORUFI09G09340, ORUFI09G09360, ORUFI09G09370, ORUFI09G09390, ORUFI09G09430, ORUFI09G09440, ORUFI09G09470, ORUFI09G09490, ORUFI09G09540, ORUFI09G09580, ORUFI09G09680, ORUFI09G09690, ORUFI09G09760, ORUFI09G09810, ORUFI09G09820,
ORUFI09G09860, ORUFI09G09880, ORUFI09G09890, ORUFI09G09920, ORUFI09G09960, ORUFI09G09970, ORUFI09G10070, ORUFI09G10090, ORUFI09G10110, ORUFI09G10120, ORUFI09G10130, ORUFI09G10150, ORUFI09G10160, ORUFI09G10170, ORUFI09G10180, ORUFI09G10190, ORUFI09G10240, ORUFI09G10280, ORUFI09G10310, ORUFI09G10340, ORUFI09G10360, ORUFI09G10370, ORUFI09G10410, ORUFI09G10420, ORUFI09G10460,
ORUFI09G10480, ORUFI09G10530, ORUFI09G10590, ORUFI09G10610, ORUFI09G10620, ORUFI09G10640, ORUFI09G10650, ORUFI09G10660, ORUFI09G10670, ORUFI09G10680, ORUFI09G10690, ORUFI09G10700, ORUFI09G10710, ORUFI09G10720, ORUFI09G10730, ORUFI09G10740, ORUFI09G10750, ORUFI09G10760, ORUFI09G10810, ORUFI09G10830, ORUFI09G10840, ORUFI09G10850, ORUFI09G10870, ORUFI09G10880, ORUFI09G10950,
ORUFI09G10970, ORUFI09G11000, ORUFI09G11020, ORUFI09G11040, ORUFI09G11050, ORUFI09G11060, ORUFI09G11090, ORUFI09G11120, ORUFI09G11130, ORUFI09G11150, ORUFI09G11180, ORUFI09G11190, ORUFI09G11210, ORUFI09G11230, ORUFI09G11250, ORUFI09G11260, ORUFI09G11270, ORUFI09G11300, ORUFI09G11310, ORUFI09G11320, ORUFI09G11370, ORUFI09G11380, ORUFI09G11450, ORUFI09G11470, ORUFI09G11490,
ORUFI09G11500, ORUFI09G11510, ORUFI09G11540, ORUFI09G11570, ORUFI09G11660, ORUFI09G11680, ORUFI09G11690, ORUFI09G11710, ORUFI09G11720, ORUFI09G11750, ORUFI09G11780, ORUFI09G11790, ORUFI09G11800, ORUFI09G11830, ORUFI09G11850, ORUFI09G11880, ORUFI09G11920, ORUFI09G11930, ORUFI09G11970, ORUFI09G11990, ORUFI09G12010, ORUFI09G12020, ORUFI09G12050, ORUFI09G12090, ORUFI09G12120,
ORUFI09G12130, ORUFI09G12160, ORUFI09G12170, ORUFI09G12200, ORUFI09G12210, ORUFI09G12220, ORUFI09G12240, ORUFI09G12280, ORUFI09G12290, ORUFI09G12320, ORUFI09G12330, ORUFI09G12360, ORUFI09G12400, ORUFI09G12410, ORUFI09G12450, ORUFI09G12460, ORUFI09G12480, ORUFI09G12490, ORUFI09G12510, ORUFI09G12570, ORUFI09G12580, ORUFI09G12590, ORUFI09G12600, ORUFI09G12620, ORUFI09G12680,
ORUFI09G12700, ORUFI09G12720, ORUFI09G12750, ORUFI09G12760, ORUFI09G12790, ORUFI09G12800, ORUFI09G12820, ORUFI09G12830, ORUFI09G12850, ORUFI09G12860, ORUFI09G12870, ORUFI09G12900, ORUFI09G12920, ORUFI09G12950, ORUFI09G12980, ORUFI09G12990, ORUFI09G13010, ORUFI09G13030, ORUFI09G13050, ORUFI09G13080, ORUFI09G13090, ORUFI09G13100, ORUFI09G13110, ORUFI09G13120, ORUFI09G13130,
ORUFI09G13150, ORUFI09G13160, ORUFI09G13170, ORUFI09G13180, ORUFI09G13190, ORUFI09G13270, ORUFI09G13280, ORUFI09G13370, ORUFI09G13380, ORUFI09G13400, ORUFI09G13430, ORUFI09G13460, ORUFI09G13480, ORUFI09G13490, ORUFI09G13500, ORUFI09G13520, ORUFI09G13550, ORUFI09G13570, ORUFI09G13580, ORUFI09G13590, ORUFI09G13600, ORUFI09G13640, ORUFI09G13660, ORUFI09G13700, ORUFI09G13770,
ORUFI09G13790, ORUFI09G13800, ORUFI09G13830, ORUFI09G13850, ORUFI09G13870, ORUFI09G13890, ORUFI09G14030, ORUFI09G14060, ORUFI09G14100, ORUFI09G14120, ORUFI09G14150, ORUFI09G14160, ORUFI09G14170, ORUFI09G14190, ORUFI09G14200, ORUFI09G14210, ORUFI09G14220, ORUFI09G14230, ORUFI09G14240, ORUFI09G14310, ORUFI09G14330, ORUFI09G14340, ORUFI09G14380, ORUFI09G14390, ORUFI09G14400,
ORUFI09G14410, ORUFI09G14420, ORUFI09G14460, ORUFI09G14480, ORUFI09G14500, ORUFI09G14520, ORUFI09G14540, ORUFI09G14590, ORUFI09G14620, ORUFI09G14680, ORUFI09G14690, ORUFI09G14710, ORUFI09G14720, ORUFI09G14760, ORUFI09G14770, ORUFI09G14780, ORUFI09G14820, ORUFI09G14840, ORUFI09G14850, ORUFI09G14860, ORUFI09G14880, ORUFI09G14890, ORUFI09G14900, ORUFI09G14910, ORUFI09G14920,
ORUFI09G14930, ORUFI09G14940, ORUFI09G14950, ORUFI09G14990, ORUFI09G15000, ORUFI09G15020, ORUFI09G15040, ORUFI09G15050, ORUFI09G15060, ORUFI09G15090, ORUFI09G15110, ORUFI09G15140, ORUFI09G15150, ORUFI09G15160, ORUFI09G15180, ORUFI09G15220, ORUFI09G15260, ORUFI09G15280, ORUFI09G15340, ORUFI09G15350, ORUFI09G15370, ORUFI09G15380, ORUFI09G15410, ORUFI09G15420, ORUFI09G15500,
ORUFI09G15510, ORUFI09G15520, ORUFI09G15540, ORUFI09G15580, ORUFI09G15600, ORUFI09G15610, ORUFI09G15630, ORUFI09G15640, ORUFI09G15650, ORUFI09G15670, ORUFI09G15710, ORUFI09G15720, ORUFI09G15750, ORUFI09G15780, ORUFI09G15830, ORUFI09G15840, ORUFI09G15850, ORUFI09G15860, ORUFI09G15870, ORUFI09G15950, ORUFI09G15960, ORUFI09G15970, ORUFI09G15980, ORUFI09G15990, ORUFI09G16000,
ORUFI09G16020, ORUFI09G16030, ORUFI09G16050, ORUFI09G16070, ORUFI09G16090, ORUFI09G16130, ORUFI09G16140, ORUFI09G16160, ORUFI09G16170, ORUFI09G16190, ORUFI09G16240, ORUFI09G16260, ORUFI09G16270, ORUFI09G16290, ORUFI09G16300, ORUFI09G16310, ORUFI09G16330, ORUFI09G16340, ORUFI09G16360, ORUFI09G16370, ORUFI09G16440, ORUFI09G16460, ORUFI09G16470, ORUFI09G16480, ORUFI09G16500,
ORUFI09G16510, ORUFI09G16520, ORUFI09G16530, ORUFI09G16540, ORUFI09G16550, ORUFI09G16560, ORUFI09G16570, ORUFI09G16580, ORUFI09G16600, ORUFI09G16620, ORUFI09G16630, ORUFI09G16640, ORUFI09G16650, ORUFI09G16660, ORUFI09G16670, ORUFI09G16680, ORUFI09G16690, ORUFI09G16710, ORUFI09G16720, ORUFI09G16730, ORUFI09G16740, ORUFI09G16770, ORUFI09G16780, ORUFI09G16790, ORUFI09G16810,
ORUFI09G16820, ORUFI09G16830, ORUFI09G16840, ORUFI09G16850, ORUFI09G16860, ORUFI09G16870, ORUFI09G16910, ORUFI09G16930, ORUFI09G16940, ORUFI09G16970, ORUFI09G16990, ORUFI09G17000, ORUFI09G17010, ORUFI09G17060, ORUFI09G17070, ORUFI09G17120, ORUFI09G17160, ORUFI09G17210, ORUFI09G17220, ORUFI09G17250, ORUFI09G17280, ORUFI09G17290, ORUFI09G17320, ORUFI09G17370, ORUFI09G17380,
ORUFI09G17420, ORUFI09G17470, ORUFI09G17480, ORUFI09G17490, ORUFI09G17500, ORUFI09G17510, ORUFI09G17590, ORUFI09G17600, ORUFI09G17640, ORUFI09G17690, ORUFI09G17700, ORUFI09G17720, ORUFI09G17730, ORUFI09G17740, ORUFI09G17780, ORUFI09G17800, ORUFI09G17810, ORUFI09G17830, ORUFI09G17850, ORUFI09G17860, ORUFI09G17870, ORUFI09G17930, ORUFI09G17940, ORUFI09G17980, ORUFI09G18010,
ORUFI09G18020, ORUFI09G18030, ORUFI09G18040, ORUFI09G18070, ORUFI09G18080, ORUFI09G18090, ORUFI09G18130, ORUFI09G18150, ORUFI09G18180, ORUFI09G18190, ORUFI09G18240, ORUFI09G18260, ORUFI09G18270, ORUFI09G18280, ORUFI09G18290, ORUFI09G18300, ORUFI09G18310, ORUFI09G18320, ORUFI09G18330, ORUFI09G18340, ORUFI09G18360, ORUFI09G18370, ORUFI09G18380, ORUFI09G18410, ORUFI09G18420,
ORUFI09G18440, ORUFI09G18460, ORUFI09G18470, ORUFI09G18490, ORUFI09G18500, ORUFI09G18520, ORUFI09G18530, ORUFI09G18540, ORUFI09G18550, ORUFI09G18560, ORUFI09G18570, ORUFI09G18590, ORUFI09G18600, ORUFI09G18610, ORUFI09G18620, ORUFI09G18650, ORUFI09G18660, ORUFI09G18680, ORUFI09G18710, ORUFI09G18740, ORUFI09G18770, ORUFI09G18790, ORUFI09G18800, ORUFI09G18830, ORUFI09G18840,
ORUFI09G18850, ORUFI09G18860, ORUFI09G18870, ORUFI09G18890, ORUFI09G18900, ORUFI09G18920, ORUFI09G19000, ORUFI09G19010, ORUFI09G19040, ORUFI09G19070, ORUFI09G19090, ORUFI09G19100, ORUFI09G19120, ORUFI09G19150, ORUFI09G19170, ORUFI09G19190, ORUFI09G19230, ORUFI09G19250, ORUFI09G19260, ORUFI09G19270, ORUFI09G19280, ORUFI09G19290, ORUFI09G19310, ORUFI09G19330, ORUFI09G19360,
ORUFI09G19370, ORUFI09G19380, ORUFI09G19390, ORUFI09G19410, ORUFI09G19430, ORUFI09G19440, ORUFI09G19450, ORUFI09G19470, ORUFI09G19480, ORUFI09G19510, ORUFI09G19530, ORUFI09G19540, ORUFI09G19560, ORUFI09G19580, ORUFI09G19590, ORUFI09G19600, ORUFI09G19620, ORUFI09G19640, ORUFI09G19650, ORUFI09G19670, ORUFI09G19680, ORUFI09G19690, ORUFI09G19700, ORUFI09G19720, ORUFI09G19760,
ORUFI09G19780, ORUFI09G19850, ORUFI09G19860, ORUFI09G19880, ORUFI09G19920, ORUFI09G19980, ORUFI09G20040, ORUFI09G20090, ORUFI09G20110, ORUFI09G20120, ORUFI09G20140, ORUFI09G20150, ORUFI09G20240, ORUFI09G20250, ORUFI09G20310, ORUFI09G20320, ORUFI09G20340, ORUFI09G20360, ORUFI09G20370, ORUFI09G20390, ORUFI09G20440, ORUFI09G20450, ORUFI09G20470, ORUFI09G20480, ORUFI09G20560,
ORUFI09G20600, ORUFI09G20630, ORUFI09G20640, ORUFI09G20650, ORUFI09G20670, ORUFI09G20680, ORUFI09G20700, ORUFI09G20710, ORUFI09G20720, ORUFI09G20730, ORUFI09G20750, ORUFI09G20760, ORUFI09G20770, ORUFI09G20790, ORUFI09G20800, ORUFI09G20850, ORUFI09G20860, ORUFI09G20890, ORUFI09G20920, ORUFI09G20930, ORUFI09G20950, ORUFI09G20990, ORUFI09G21000, ORUFI09G21010, ORUFI09G21090,
ORUFI09G21100, ORUFI09G21140, ORUFI09G21170, ORUFI09G21200, ORUFI09G21380, ORUFI09G21390, ORUFI09G21400, ORUFI09G21440, ORUFI09G21470, ORUFI09G21480, ORUFI09G21490, ORUFI09G21510, ORUFI09G21520, ORUFI09G21530, ORUFI09G21540, ORUFI09G21560, ORUFI09G21580, ORUFI09G21590, ORUFI09G21650, ORUFI09G21680, ORUFI09G21690, ORUFI09G21730, ORUFI09G21760, ORUFI09G21770, ORUFI09G21780,
ORUFI09G21820, ORUFI09G21840, ORUFI09G21890, ORUFI09G21920, ORUFI09G22000, ORUFI09G22010, ORUFI09G22030, ORUFI09G22110, ORUFI09G22160, ORUFI10G00020, ORUFI10G00030, ORUFI10G00050, ORUFI10G00060, ORUFI10G00080, ORUFI10G00100, ORUFI10G00120, ORUFI10G00180, ORUFI10G00210, ORUFI10G00230, ORUFI10G00250, ORUFI10G00330, ORUFI10G00340, ORUFI10G00430, ORUFI10G00460, ORUFI10G00490,
ORUFI10G00510, ORUFI10G00530, ORUFI10G00540, ORUFI10G00610, ORUFI10G00630, ORUFI10G00640, ORUFI10G00650, ORUFI10G00660, ORUFI10G00670, ORUFI10G00680, ORUFI10G00700, ORUFI10G00720, ORUFI10G00730, ORUFI10G00740, ORUFI10G00760, ORUFI10G00810, ORUFI10G00820, ORUFI10G00850, ORUFI10G00940, ORUFI10G00970, ORUFI10G00980, ORUFI10G01000, ORUFI10G01010, ORUFI10G01030, ORUFI10G01050,
ORUFI10G01070, ORUFI10G01080, ORUFI10G01090, ORUFI10G01130, ORUFI10G01170, ORUFI10G01220, ORUFI10G01240, ORUFI10G01300, ORUFI10G01320, ORUFI10G01390, ORUFI10G01410, ORUFI10G01430, ORUFI10G01440, ORUFI10G01680, ORUFI10G01720, ORUFI10G01750, ORUFI10G01780, ORUFI10G01790, ORUFI10G01800, ORUFI10G01810, ORUFI10G01820, ORUFI10G01840, ORUFI10G01860, ORUFI10G01980, ORUFI10G02010,
ORUFI10G02040, ORUFI10G02050, ORUFI10G02060, ORUFI10G02100, ORUFI10G02130, ORUFI10G02140, ORUFI10G02160, ORUFI10G02190, ORUFI10G02210, ORUFI10G02220, ORUFI10G02230, ORUFI10G02270, ORUFI10G02300, ORUFI10G02320, ORUFI10G02330, ORUFI10G02340, ORUFI10G02350, ORUFI10G02360, ORUFI10G02370, ORUFI10G02390, ORUFI10G02400, ORUFI10G02410, ORUFI10G02420, ORUFI10G02430, ORUFI10G02440,
ORUFI10G02450, ORUFI10G02460, ORUFI10G02490, ORUFI10G02540, ORUFI10G02570, ORUFI10G02580, ORUFI10G02590, ORUFI10G02610, ORUFI10G02620, ORUFI10G02640, ORUFI10G02650, ORUFI10G02660, ORUFI10G02670, ORUFI10G02680, ORUFI10G02690, ORUFI10G02700, ORUFI10G02710, ORUFI10G02730, ORUFI10G02740, ORUFI10G02760, ORUFI10G02770, ORUFI10G02780, ORUFI10G02790, ORUFI10G02840, ORUFI10G02850,
ORUFI10G02860, ORUFI10G02870, ORUFI10G02880, ORUFI10G02900, ORUFI10G02910, ORUFI10G02920, ORUFI10G02960, ORUFI10G03000, ORUFI10G03020, ORUFI10G03030, ORUFI10G03070, ORUFI10G03100, ORUFI10G03110, ORUFI10G03120, ORUFI10G03130, ORUFI10G03170, ORUFI10G03180, ORUFI10G03190, ORUFI10G03210, ORUFI10G03220, ORUFI10G03280, ORUFI10G03350, ORUFI10G03470, ORUFI10G03550, ORUFI10G03570,
ORUFI10G03590, ORUFI10G03600, ORUFI10G03610, ORUFI10G03620, ORUFI10G03670, ORUFI10G03710, ORUFI10G03730, ORUFI10G03740, ORUFI10G03770, ORUFI10G03800, ORUFI10G03820, ORUFI10G03830, ORUFI10G03840, ORUFI10G03880, ORUFI10G03900, ORUFI10G03910, ORUFI10G03950, ORUFI10G03980, ORUFI10G03990, ORUFI10G04000, ORUFI10G04030, ORUFI10G04040, ORUFI10G04050, ORUFI10G04060, ORUFI10G04070,
ORUFI10G04100, ORUFI10G04110, ORUFI10G04120, ORUFI10G04160, ORUFI10G04180, ORUFI10G04190, ORUFI10G04240, ORUFI10G04300, ORUFI10G04310, ORUFI10G04340, ORUFI10G04360, ORUFI10G04430, ORUFI10G04480, ORUFI10G04500, ORUFI10G04510, ORUFI10G04520, ORUFI10G04570, ORUFI10G04610, ORUFI10G04650, ORUFI10G04680, ORUFI10G04720, ORUFI10G04740, ORUFI10G04760, ORUFI10G04770, ORUFI10G04780,
ORUFI10G04790, ORUFI10G04800, ORUFI10G04840, ORUFI10G04850, ORUFI10G04900, ORUFI10G04940, ORUFI10G04950, ORUFI10G04990, ORUFI10G05000, ORUFI10G05030, ORUFI10G05190, ORUFI10G05200, ORUFI10G05270, ORUFI10G05280, ORUFI10G05340, ORUFI10G05350, ORUFI10G05380, ORUFI10G05390, ORUFI10G05440, ORUFI10G05480, ORUFI10G05660, ORUFI10G05670, ORUFI10G05730, ORUFI10G05760, ORUFI10G05790,
ORUFI10G05820, ORUFI10G05840, ORUFI10G05870, ORUFI10G05960, ORUFI10G05970, ORUFI10G06030, ORUFI10G06120, ORUFI10G06150, ORUFI10G06160, ORUFI10G06170, ORUFI10G06180, ORUFI10G06250, ORUFI10G06260, ORUFI10G06300, ORUFI10G06320, ORUFI10G06390, ORUFI10G06450, ORUFI10G06460, ORUFI10G06480, ORUFI10G06490, ORUFI10G06620, ORUFI10G06640, ORUFI10G06670, ORUFI10G06770, ORUFI10G06830,
ORUFI10G06840, ORUFI10G06890, ORUFI10G06940, ORUFI10G06950, ORUFI10G06960, ORUFI10G07020, ORUFI10G07030, ORUFI10G07050, ORUFI10G07060, ORUFI10G07080, ORUFI10G07090, ORUFI10G07190, ORUFI10G07220, ORUFI10G07230, ORUFI10G07240, ORUFI10G07270, ORUFI10G07280, ORUFI10G07290, ORUFI10G07350, ORUFI10G07360, ORUFI10G07380, ORUFI10G07390, ORUFI10G07450, ORUFI10G07480, ORUFI10G07520,
ORUFI10G07550, ORUFI10G07560, ORUFI10G07590, ORUFI10G07600, ORUFI10G07620, ORUFI10G07630, ORUFI10G07680, ORUFI10G07710, ORUFI10G07740, ORUFI10G07750, ORUFI10G07780, ORUFI10G07790, ORUFI10G07810, ORUFI10G07820, ORUFI10G07910, ORUFI10G07920, ORUFI10G07970, ORUFI10G07990, ORUFI10G08000, ORUFI10G08040, ORUFI10G08060, ORUFI10G08070, ORUFI10G08090, ORUFI10G08110, ORUFI10G08140,
ORUFI10G08190, ORUFI10G08230, ORUFI10G08250, ORUFI10G08260, ORUFI10G08270, ORUFI10G08280, ORUFI10G08290, ORUFI10G08300, ORUFI10G08310, ORUFI10G08400, ORUFI10G08410, ORUFI10G08430, ORUFI10G08440, ORUFI10G08500, ORUFI10G08520, ORUFI10G08530, ORUFI10G08610, ORUFI10G08630, ORUFI10G08640, ORUFI10G08650, ORUFI10G08660, ORUFI10G08670, ORUFI10G08690, ORUFI10G08700, ORUFI10G08710,
ORUFI10G08720, ORUFI10G08730, ORUFI10G08750, ORUFI10G08760, ORUFI10G08790, ORUFI10G08890, ORUFI10G08920, ORUFI10G08930, ORUFI10G08960, ORUFI10G08970, ORUFI10G08980, ORUFI10G08990, ORUFI10G09050, ORUFI10G09080, ORUFI10G09090, ORUFI10G09100, ORUFI10G09110, ORUFI10G09120, ORUFI10G09140, ORUFI10G09160, ORUFI10G09180, ORUFI10G09190, ORUFI10G09200, ORUFI10G09230, ORUFI10G09250,
ORUFI10G09260, ORUFI10G09270, ORUFI10G09280, ORUFI10G09290, ORUFI10G09300, ORUFI10G09310, ORUFI10G09330, ORUFI10G09360, ORUFI10G09380, ORUFI10G09390, ORUFI10G09400, ORUFI10G09430, ORUFI10G09450, ORUFI10G09460, ORUFI10G09480, ORUFI10G09490, ORUFI10G09500, ORUFI10G09510, ORUFI10G09520, ORUFI10G09560, ORUFI10G09590, ORUFI10G09600, ORUFI10G09610, ORUFI10G09620, ORUFI10G09630,
ORUFI10G09640, ORUFI10G09650, ORUFI10G09670, ORUFI10G09750, ORUFI10G09760, ORUFI10G09780, ORUFI10G09790, ORUFI10G09810, ORUFI10G09880, ORUFI10G09920, ORUFI10G09940, ORUFI10G09950, ORUFI10G09960, ORUFI10G09980, ORUFI10G10020, ORUFI10G10040, ORUFI10G10050, ORUFI10G10060, ORUFI10G10100, ORUFI10G10110, ORUFI10G10150, ORUFI10G10160, ORUFI10G10180, ORUFI10G10190, ORUFI10G10210,
ORUFI10G10220, ORUFI10G10230, ORUFI10G10250, ORUFI10G10290, ORUFI10G10300, ORUFI10G10310, ORUFI10G10320, ORUFI10G10330, ORUFI10G10340, ORUFI10G10350, ORUFI10G10360, ORUFI10G10370, ORUFI10G10380, ORUFI10G10410, ORUFI10G10450, ORUFI10G10460, ORUFI10G10500, ORUFI10G10540, ORUFI10G10560, ORUFI10G10590, ORUFI10G10610, ORUFI10G10620, ORUFI10G10640, ORUFI10G10650, ORUFI10G10660,
ORUFI10G10680, ORUFI10G10710, ORUFI10G10750, ORUFI10G10770, ORUFI10G10780, ORUFI10G10790, ORUFI10G10800, ORUFI10G10810, ORUFI10G10820, ORUFI10G10840, ORUFI10G10850, ORUFI10G10860, ORUFI10G10870, ORUFI10G10900, ORUFI10G10910, ORUFI10G10980, ORUFI10G11040, ORUFI10G11060, ORUFI10G11070, ORUFI10G11090, ORUFI10G11140, ORUFI10G11150, ORUFI10G11190, ORUFI10G11210, ORUFI10G11220,
ORUFI10G11270, ORUFI10G11280, ORUFI10G11330, ORUFI10G11350, ORUFI10G11360, ORUFI10G11390, ORUFI10G11410, ORUFI10G11490, ORUFI10G11530, ORUFI10G11550, ORUFI10G11570, ORUFI10G11590, ORUFI10G11620, ORUFI10G11640, ORUFI10G11680, ORUFI10G11700, ORUFI10G11710, ORUFI10G11720, ORUFI10G11730, ORUFI10G11770, ORUFI10G11790, ORUFI10G11810, ORUFI10G11820, ORUFI10G11860, ORUFI10G11920,
ORUFI10G11980, ORUFI10G11990, ORUFI10G12000, ORUFI10G12020, ORUFI10G12030, ORUFI10G12040, ORUFI10G12090, ORUFI10G12110, ORUFI10G12150, ORUFI10G12160, ORUFI10G12170, ORUFI10G12200, ORUFI10G12230, ORUFI10G12270, ORUFI10G12300, ORUFI10G12310, ORUFI10G12320, ORUFI10G12460, ORUFI10G12480, ORUFI10G12510, ORUFI10G12620, ORUFI10G12650, ORUFI10G12670, ORUFI10G12700, ORUFI10G12710,
ORUFI10G12750, ORUFI10G12770, ORUFI10G12780, ORUFI10G12810, ORUFI10G12820, ORUFI10G12850, ORUFI10G12870, ORUFI10G12900, ORUFI10G12920, ORUFI10G12930, ORUFI10G12960, ORUFI10G12970, ORUFI10G12980, ORUFI10G13050, ORUFI10G13070, ORUFI10G13080, ORUFI10G13090, ORUFI10G13120, ORUFI10G13130, ORUFI10G13140, ORUFI10G13170, ORUFI10G13180, ORUFI10G13190, ORUFI10G13220, ORUFI10G13240,
ORUFI10G13260, ORUFI10G13270, ORUFI10G13290, ORUFI10G13300, ORUFI10G13310, ORUFI10G13330, ORUFI10G13350, ORUFI10G13380, ORUFI10G13390, ORUFI10G13400, ORUFI10G13410, ORUFI10G13420, ORUFI10G13430, ORUFI10G13450, ORUFI10G13460, ORUFI10G13480, ORUFI10G13500, ORUFI10G13540, ORUFI10G13620, ORUFI10G13650, ORUFI10G13680, ORUFI10G13700, ORUFI10G13730, ORUFI10G13740, ORUFI10G13770,
ORUFI10G13780, ORUFI10G13850, ORUFI10G13910, ORUFI10G13930, ORUFI10G13940, ORUFI10G13950, ORUFI10G13990, ORUFI10G14030, ORUFI10G14040, ORUFI10G14060, ORUFI10G14070, ORUFI10G14080, ORUFI10G14090, ORUFI10G14100, ORUFI10G14140, ORUFI10G14160, ORUFI10G14180, ORUFI10G14190, ORUFI10G14200, ORUFI10G14210, ORUFI10G14220, ORUFI10G14230, ORUFI10G14240, ORUFI10G14270, ORUFI10G14280,
ORUFI10G14290, ORUFI10G14330, ORUFI10G14350, ORUFI10G14370, ORUFI10G14390, ORUFI10G14430, ORUFI10G14460, ORUFI10G14470, ORUFI10G14500, ORUFI10G14520, ORUFI10G14530, ORUFI10G14540, ORUFI10G14580, ORUFI10G14600, ORUFI10G14610, ORUFI10G14620, ORUFI10G14630, ORUFI10G14650, ORUFI10G14660, ORUFI10G14670, ORUFI10G14680, ORUFI10G14690, ORUFI10G14700, ORUFI10G14720, ORUFI10G14730,
ORUFI10G14740, ORUFI10G14760, ORUFI10G14810, ORUFI10G14840, ORUFI10G14850, ORUFI10G14860, ORUFI10G14870, ORUFI10G14900, ORUFI10G14920, ORUFI10G14950, ORUFI10G14960, ORUFI10G14990, ORUFI10G15010, ORUFI10G15050, ORUFI10G15060, ORUFI10G15080, ORUFI10G15100, ORUFI10G15120, ORUFI10G15130, ORUFI10G15140, ORUFI10G15150, ORUFI10G15170, ORUFI10G15180, ORUFI10G15190, ORUFI10G15210,
ORUFI10G15220, ORUFI10G15240, ORUFI10G15260, ORUFI10G15310, ORUFI10G15330, ORUFI10G15340, ORUFI10G15360, ORUFI10G15370, ORUFI10G15380, ORUFI10G15400, ORUFI10G15410, ORUFI10G15430, ORUFI10G15520, ORUFI10G15550, ORUFI10G15610, ORUFI10G15640, ORUFI10G15670, ORUFI10G15700, ORUFI10G15730, ORUFI10G15740, ORUFI10G15750, ORUFI10G15770, ORUFI10G15800, ORUFI10G15810, ORUFI10G15820,
ORUFI10G15850, ORUFI10G15870, ORUFI10G15880, ORUFI10G15890, ORUFI10G15900, ORUFI10G15920, ORUFI10G15930, ORUFI10G15950, ORUFI10G15960, ORUFI10G15970, ORUFI10G15980, ORUFI10G15990, ORUFI10G16000, ORUFI10G16010, ORUFI10G16020, ORUFI10G16040, ORUFI10G16070, ORUFI10G16080, ORUFI10G16090, ORUFI10G16100, ORUFI10G16110, ORUFI10G16170, ORUFI10G16200, ORUFI10G16210, ORUFI10G16220,
ORUFI10G16230, ORUFI10G16240, ORUFI10G16250, ORUFI10G16260, ORUFI10G16270, ORUFI10G16280, ORUFI10G16290, ORUFI10G16300, ORUFI10G16320, ORUFI10G16330, ORUFI10G16360, ORUFI10G16380, ORUFI10G16390, ORUFI10G16420, ORUFI10G16450, ORUFI10G16460, ORUFI10G16470, ORUFI10G16480, ORUFI10G16490, ORUFI10G16500, ORUFI10G16510, ORUFI10G16550, ORUFI10G16570, ORUFI10G16580, ORUFI10G16590,
ORUFI10G16640, ORUFI10G16650, ORUFI10G16660, ORUFI10G16690, ORUFI10G16710, ORUFI10G16740, ORUFI10G16790, ORUFI10G16820, ORUFI10G16850, ORUFI10G16890, ORUFI10G16900, ORUFI10G16910, ORUFI10G16920, ORUFI10G16930, ORUFI10G16980, ORUFI10G16990, ORUFI10G17000, ORUFI10G17030, ORUFI10G17050, ORUFI10G17060, ORUFI10G17070, ORUFI10G17080, ORUFI10G17090, ORUFI10G17100, ORUFI10G17110,
ORUFI10G17120, ORUFI10G17130, ORUFI10G17140, ORUFI10G17160, ORUFI10G17170, ORUFI10G17180, ORUFI10G17190, ORUFI10G17220, ORUFI10G17260, ORUFI10G17270, ORUFI10G17280, ORUFI10G17290, ORUFI10G17300, ORUFI10G17310, ORUFI10G17340, ORUFI10G17350, ORUFI10G17370, ORUFI10G17390, ORUFI10G17400, ORUFI10G17410, ORUFI10G17420, ORUFI10G17510, ORUFI10G17580, ORUFI10G17650, ORUFI10G17660,
ORUFI10G17670, ORUFI10G17700, ORUFI10G17710, ORUFI10G17720, ORUFI10G17740, ORUFI10G17750, ORUFI10G17770, ORUFI10G17800, ORUFI10G17810, ORUFI10G17830, ORUFI10G17860, ORUFI10G17880, ORUFI10G17910, ORUFI10G17920, ORUFI10G17940, ORUFI10G17950, ORUFI10G17970, ORUFI10G17980, ORUFI10G18030, ORUFI10G18040, ORUFI10G18070, ORUFI10G18110, ORUFI10G18130, ORUFI10G18140, ORUFI10G18180,
ORUFI10G18190, ORUFI10G18210, ORUFI10G18230, ORUFI10G18240, ORUFI10G18260, ORUFI10G18350, ORUFI10G18380, ORUFI10G18390, ORUFI10G18410, ORUFI10G18420, ORUFI10G18450, ORUFI10G18470, ORUFI10G18490, ORUFI10G18540, ORUFI10G18550, ORUFI10G18580, ORUFI10G18600, ORUFI10G18620, ORUFI10G18630, ORUFI10G18660, ORUFI10G18700, ORUFI10G18710, ORUFI10G18720, ORUFI10G18740, ORUFI10G18770,
ORUFI10G18780, ORUFI10G18790, ORUFI10G18820, ORUFI10G18830, ORUFI10G18840, ORUFI10G18870, ORUFI10G18910, ORUFI10G18940, ORUFI10G18950, ORUFI10G18970, ORUFI10G18980, ORUFI10G18990, ORUFI10G19000, ORUFI10G19030, ORUFI10G19040, ORUFI10G19050, ORUFI10G19070, ORUFI10G19110, ORUFI10G19120, ORUFI10G19150, ORUFI10G19160, ORUFI10G19170, ORUFI10G19180, ORUFI10G19190, ORUFI10G19210,
ORUFI10G19220, ORUFI10G19250, ORUFI10G19260, ORUFI10G19270, ORUFI10G19290, ORUFI10G19300, ORUFI10G19320, ORUFI10G19350, ORUFI10G19360, ORUFI10G19390, ORUFI10G19410, ORUFI10G19420, ORUFI10G19460, ORUFI10G19500, ORUFI10G19560, ORUFI10G19570, ORUFI10G19610, ORUFI10G19620, ORUFI10G19640, ORUFI10G19650, ORUFI10G19670, ORUFI10G19680, ORUFI10G19720, ORUFI10G19730, ORUFI10G19740,
ORUFI10G19780, ORUFI10G19790, ORUFI10G19800, ORUFI10G19810, ORUFI10G19820, ORUFI10G19850, ORUFI10G19870, ORUFI10G19880, ORUFI10G19890, ORUFI10G19900, ORUFI10G19960, ORUFI10G19970, ORUFI10G19980, ORUFI10G19990, ORUFI10G20000, ORUFI10G20030, ORUFI10G20060, ORUFI10G20100, ORUFI10G20110, ORUFI10G20120, ORUFI10G20150, ORUFI10G20160, ORUFI10G20190, ORUFI10G20210, ORUFI10G20220,
ORUFI10G20230, ORUFI10G20240, ORUFI10G20280, ORUFI10G20290, ORUFI10G20340, ORUFI10G20350, ORUFI10G20400, ORUFI10G20420, ORUFI10G20430, ORUFI10G20440, ORUFI10G20450, ORUFI10G20480, ORUFI10G20510, ORUFI10G20530, ORUFI10G20570, ORUFI10G20580, ORUFI10G20590, ORUFI10G20640, ORUFI10G20660, ORUFI10G20710, ORUFI10G20730, ORUFI10G20760, ORUFI10G20810, ORUFI10G20840, ORUFI10G20850,
ORUFI10G20860, ORUFI10G20870, ORUFI10G20890, ORUFI10G20940, ORUFI10G20960, ORUFI10G20970, ORUFI10G21020, ORUFI10G21070, ORUFI10G21100, ORUFI10G21110, ORUFI11G00010, ORUFI11G00040, ORUFI11G00070, ORUFI11G00090, ORUFI11G00100, ORUFI11G00110, ORUFI11G00120, ORUFI11G00140, ORUFI11G00150, ORUFI11G00170, ORUFI11G00180, ORUFI11G00200, ORUFI11G00240, ORUFI11G00250, ORUFI11G00260

Regulon: ORUFI04G22240 targets
